Organism: Marinigracilibium pacificum. Proteins placed by automatic annotation (unreviewed entries).

Member: glycerol-3-phosphate dehydrogenase [NAD(P)(+)] (EC 1.1.1.94); glycerol-3-phosphate dehydrogenase (NAD(+)) (EC 1.1.1.8). Genes: gpsA (HH304_11595, A0A848J0K0)
  sn-glycerol 3-phosphate + NAD(+) = dihydroxyacetone phosphate + NADH + H(+) [RHEA:11092]
  sn-glycerol 3-phosphate + NADP(+) = dihydroxyacetone phosphate + NADPH + H(+) [RHEA:11096]

Pathway: glycerophospholipid metabolism (membrane lipid metabolism) in Marinigracilibium pacificum.
